Urea cycle in Halobacillus aidingensis

Class: Nitrogen metabolism. Proteins placed by automatic annotation (unreviewed entries).

Sub-pathway: L-ornithine and urea from L-arginine
Step 1 of 1: arginase (EC 3.5.3.1). Genes: SAMN05421677_112118 (A0A1H0QCX0)
  L-arginine + H2O = urea + L-ornithine [RHEA:20569]
